EIF5A hypusination in Podargus strigoides

Class: Protein modification. Proteins placed by automatic annotation (unreviewed entries).

Member: deoxyhypusine monooxygenase (EC 1.14.99.29). Genes: Dohh (PODSTR_R12979, A0A7L4GNB8)
  [eIF5A protein]-deoxyhypusine + AH2 + O2 = [eIF5A protein]-hypusine + A + H2O [RHEA:14101]
